One subsystem of KBase model GCF_000316685.1, a genome-scale metabolic model of Synechococcus sp. PCC 6312: 7 reactions and 5 genes.
The model file names no subsystems; reactions are grouped by the subsystem or pathway that their identifiers have in BiGG, VMH, KEGG or MetaCyc, so a group may be only a fragment of its pathway.

1. Undecaprenyl-diphosphate phosphohydrolase, EC 3.6.1.27
   H2O + Bactoprenyl diphosphate -> Phosphate + 2 H+ + Undecaprenylphosphate  (cytosol)
   Genes: SYN6312_RS11360
   KEGG R05627

2. UDPMurAc(oyl-L-Ala-D-gamma-Glu-L-Lys-D-Ala-D-Ala):undecaprenyl-phosphate phospho-N-acetylmuramoyl-pentapeptide-transferase, EC 2.7.8.13
   Undecaprenylphosphate + UDPMurAc(oyl-L-Ala-D-gamma-Glu-L-Lys-D-Ala-D-Ala) <-> UMP + MurAc(oyl-L-Ala-D-gamma-Glu-L-Lys-D-Ala-D-Ala)-diphospho- undecaprenol  (cytosol)
   Genes: SYN6312_RS16365
   KEGG R05629

3. UDP-N-acetylmuramoyl-L-alanyl-gamma-D-glutamyl-meso-2,6-diaminopimeloyl-D-alanyl-D-alanine:undecaprenyl-phosphate phospho-N-acetylmuramoyl-pentapeptide-transferase, EC 2.7.8.13
   Undecaprenylphosphate + UDP-N-acetylmuramoyl-L-alanyl-D-glutamyl-6-carboxy-L-lysyl-D-alanyl- D-alanine <-> UMP + Undecaprenyl-diphospho-N-acetylmuramoyl-L-alanyl-D-glutamyl-meso-2-6-diaminopimeloyl-D-alanyl-D-alanine  (cytosol)
   Genes: SYN6312_RS16365
   KEGG R05630

4. UDP-N-acetyl-D-glucosamine:undecaprenyl-diphospho-N-acetylmuramoyl-L-alanyl-gamma-D-glutamyl-meso-2,6-diaminopimeloyl-D-alanyl-D-alanine 4-beta-N-acetylglucosaminlytransferase, EC 2.4.1.227
   UDP-N-acetylglucosamine + Undecaprenyl-diphospho-N-acetylmuramoyl-L-alanyl-D-glutamyl-meso-2-6-diaminopimeloyl-D-alanyl-D-alanine <-> UDP + Undecaprenyl-diphospho-N-acetylmuramoyl--N-acetylglucosamine-L-ala-D-glu-meso-2-6-diaminopimeloyl-D-ala-D-ala  (cytosol)
   Genes: SYN6312_RS10555
   KEGG R05032

5. Undecaprenyl-diphospho-N-acetylmuramoyl-(N-acetylglucosamine)-, EC 6.3.1.2
   ATP + NH3 + Undecaprenyl-diphospho-N-acetylmuramoyl--N-acetylglucosamine-L-ala-D-glu-meso-2-6-diaminopimeloyl-D-ala-D-ala -> ADP + Phosphate + H+ + Undecaprenyl-diphospho-N-acetylmuramoyl-(N-acetylglucosamine)-L-alanyl-D-glutaminyl-meso-2,6-diaminopimeloyl-D-alanyl-D-alanine  (cytosol)
   Genes: SYN6312_RS14475 and SYN6312_RS16090

6. UDP-N-acetyl-D-glucosamine:N-acetyl-alpha-D-muramyl(oyl-L-Ala-gamma-D-Glu-L-Lys-D-Ala-D-Ala)-diphosphoundecaprenol 4-beta-N-acetylglucosaminlytransferase, EC 2.4.1.227
   UDP-N-acetylglucosamine + MurAc(oyl-L-Ala-D-gamma-Glu-L-Lys-D-Ala-D-Ala)-diphospho- undecaprenol <-> UDP + Undecaprenyl-diphospho-N-acetylmuramoyl-(N-acetylglucosamine)-L-alanyl-gamma-D-glutamyl-L-lysyl-D-alanyl-D-alanine  (cytosol)
   Genes: SYN6312_RS10555
   KEGG R05662

7. Undecaprenyl-diphospho-N-acetylmuramoyl-(N-acetylglucosamine)-L-alanyl-gamma-D-glutamyl-L-lysyl-D-alanyl-D-alanine:ammonia ligase (ADP-forming), EC 6.3.5.-
   ATP + NH3 + Undecaprenyl-diphospho-N-acetylmuramoyl-(N-acetylglucosamine)-L-alanyl-gamma-D-glutamyl-L-lysyl-D-alanyl-D-alanine -> ADP + Phosphate + H+ + Undecaprenyl-diphospho-N-acetylmuramoyl-(N-acetylglucosamine)-L-alanyl-D-isoglutaminyl-L-lysyl-D-alanyl-D-alanine  (cytosol)
   Genes: SYN6312_RS14475 and SYN6312_RS16090
   KEGG R05030

Subsystem: Peptidoglycan biosynthesis